Organism: Setaria viridis
Source: MapMan bin assignment (PLAZA 5.0)

Genes assigned to this bin (1):
- LOC117854682 (homeobox protein LUMINIDEPENDENS)

MapMan bin: RNA biosynthesis > transcriptional regulation > Homeobox  transcription factor superfamily > transcription factor (LD)
Identifier: 15.5.3.9
Parent bin: RNA biosynthesis > transcriptional regulation > Homeobox  transcription factor superfamily
